Isopentenyl diphosphate biosynthesis via DXP pathway in Paenibacillus endophyticus

Class: Isoprenoid biosynthesis. Proteins placed by automatic annotation (unreviewed entries).

Sub-pathway: isopentenyl diphosphate from 1-deoxy-D-xylulose 5-phosphate
Step 1 of 6: 1-deoxy-D-xylulose-5-phosphate reductoisomerase (EC 1.1.1.267). Genes: dxr (FHS16_002119, A0A7W5C6I0)
  2-C-methyl-D-erythritol 4-phosphate + NADP(+) = 1-deoxy-D-xylulose 5-phosphate + NADPH + H(+) [RHEA:13717]
Step 2 of 6: 2-C-methyl-D-erythritol 4-phosphate cytidylyltransferase (EC 2.7.7.60). Genes: ispD (FHS16_006247, A0A7W5CEC8)
  2-C-methyl-D-erythritol 4-phosphate + CTP + H(+) = 4-CDP-2-C-methyl-D-erythritol + diphosphate [RHEA:13429]
Step 3 of 6: 4-(cytidine 5'-diphospho)-2-C-methyl-D-erythritol kinase (EC 2.7.1.148). Genes: ispE (FHS16_006172, A0A7W5CEC1)
  4-CDP-2-C-methyl-D-erythritol + ATP = 4-CDP-2-C-methyl-D-erythritol 2-phosphate + ADP + H(+) [RHEA:18437]
Step 4 of 6: 2-C-methyl-D-erythritol 2,4-cyclodiphosphate synthase (EC 4.6.1.12). Genes: ispF (FHS16_006248, A0A7W5CEG7)
  4-CDP-2-C-methyl-D-erythritol 2-phosphate = 2-C-methyl-D-erythritol 2,4-cyclic diphosphate + CMP [RHEA:23864]
Step 5 of 6: (E)-4-hydroxy-3-methylbut-2-enyl-diphosphate synthase (flavodoxin) (EC 1.17.7.3). Genes: ispG (FHS16_000185, A0A7W5C2S1)
  (2E)-4-hydroxy-3-methylbut-2-enyl diphosphate + oxidized [flavodoxin] + H2O + 2 H(+) = 2-C-methyl-D-erythritol 2,4-cyclic diphosphate + reduced [flavodoxin] [RHEA:43604]
Step 6 of 6: 4-hydroxy-3-methylbut-2-enyl diphosphate reductase (EC 1.17.7.4). Genes: ispH (FHS16_000651, A0A7W5C3M1)
  isopentenyl diphosphate + 2 oxidized [2Fe-2S]-[ferredoxin] + H2O = (2E)-4-hydroxy-3-methylbut-2-enyl diphosphate + 2 reduced [2Fe-2S]-[ferredoxin] + 2 H(+) [RHEA:24488]
  dimethylallyl diphosphate + 2 oxidized [2Fe-2S]-[ferredoxin] + H2O = (2E)-4-hydroxy-3-methylbut-2-enyl diphosphate + 2 reduced [2Fe-2S]-[ferredoxin] + 2 H(+) [RHEA:24825]
